Sdr42e2
Organism: Mus musculus (translated from human by orthology)
Evidence: text mining, prediction, high-throughput screens or automatic expansion of pathway diagrams; not curated as such by hand
Identifier: A0A140LI11

Text-mined or predicted regulation:
Transcription factors without a cited paper, each regulates transcription of Sdr42e2: Ctcf, Egr1, Gata2, Hnf4a, Stat1 [PAZAR, DoRothEA confidence D]